Organism: Punica granatum
Source: MapMan bin assignment (PLAZA 5.0)

Genes assigned to this bin (1):
- PGR044G0871

MapMan bin: Amino acid metabolism > degradation > lysine > bifunctional lysine ketoglutarate reductase and saccharopine dehydrogenase
Identifier: 4.2.4.1
Parent bin: Amino acid metabolism > degradation > lysine
